# Arginine and proline metabolism - Dietzia lutea
KEGG pathway dlu00330
Organism: Dietzia lutea (Prokaryotes > Bacteria > Actinomycetota > Dietzia)
Derived from the reference map by orthology, which does not show that the pathway is active here.
Class: Metabolism > Amino acid metabolism

## Proline biosynthesis, glutamate => proline (module M00015, complete in this genome)
(1) L-Glutamate => L-Glutamyl 5-phosphate. ATP + L-Glutamate <=> ADP + L-Glutamyl 5-phosphate (R00239, EC 2.7.2.11). Catalysed by glutamate 5-kinase: A6035_05675.
(2) L-Glutamyl 5-phosphate => L-Glutamate 5-semialdehyde. L-Glutamate 5-semialdehyde + Orthophosphate + NADP+ <=> L-Glutamyl 5-phosphate + NADPH + H+ (R03313, EC 1.2.1.41). Catalysed by glutamate-5-semialdehyde dehydrogenase: A6035_05745.
(3) L-Glutamate 5-semialdehyde <=> (S)-1-Pyrroline-5-carboxylate. L-Glutamate 5-semialdehyde <=> (S)-1-Pyrroline-5-carboxylate + H2O (R03314). Non-enzymatic.
(4) (S)-1-Pyrroline-5-carboxylate <=> L-Proline. L-Proline + NADP+ <=> (S)-1-Pyrroline-5-carboxylate + NADPH + H+ (R01251, EC 1.5.1.2). Catalysed by pyrroline-5-carboxylate reductase: A6035_13325.

## GABA biosynthesis, eukaryotes, putrescine => GABA (module M00135, partly present)
(1) Putrescine => N-Acetylputrescine. Reaction R01156. No gene is listed for this step.
(2) N-Acetylputrescine => N4-Acetylaminobutanal. N-Acetylputrescine + H2O + Oxygen <=> N4-Acetylaminobutanal + Ammonia + Hydrogen peroxide (R04025, EC 1.4.3.4). Catalysed by monoamine oxidase: A6035_17185.
(3) N4-Acetylaminobutanal => 4-Acetamidobutanoate. N4-Acetylaminobutanal + NAD+ + H2O <=> 4-Acetamidobutanoate + NADH + H+ (R05050, EC 1.2.1.3). Catalysed by aldehyde dehydrogenase (NAD+): A6035_05110, A6035_11700, A6035_13845, A6035_13980, A6035_14875.
(4) 4-Acetamidobutanoate => 4-Aminobutanoate. Reaction R01987. No gene is listed for this step.

## Further reactions
S-Adenosylmethioninamine + Putrescine => Spermidine. S-Adenosylmethioninamine + Putrescine <=> 5'-Methylthioadenosine + Spermidine (R01920, EC 2.5.1.16). Catalysed by spermidine synthase: A6035_07245.
gamma-Glutamyl-gamma-aminobutyraldehyde => 4-(L-gamma-Glutamylamino)butanoate. gamma-Glutamyl-gamma-aminobutyraldehyde + NAD+ + H2O <=> 4-(L-gamma-Glutamylamino)butanoate + NADH + H+ (R07417, EC 1.2.1.99). Catalysed by 4-(gamma-glutamylamino)butanal dehydrogenase: A6035_00625.
gamma-Glutamyl-gamma-aminobutyraldehyde => 4-(L-gamma-Glutamylamino)butanoate. gamma-Glutamyl-gamma-aminobutyraldehyde + NADP+ + H2O <=> 4-(L-gamma-Glutamylamino)butanoate + NADPH + H+ (R07418, EC 1.2.1.99). Catalysed by 4-(gamma-glutamylamino)butanal dehydrogenase: A6035_00625.
(S)-1-Pyrroline-5-carboxylate <=> L-Proline. L-Proline + NAD+ <=> (S)-1-Pyrroline-5-carboxylate + NADH + H+ (R01248, EC 1.5.1.2). Catalysed by pyrroline-5-carboxylate reductase: A6035_13325.
4-Guanidinobutanamide => 4-Guanidinobutanoate. 4-Guanidinobutanamide + H2O <=> 4-Guanidinobutanoate + Ammonia (R03180, EC 3.5.1.4). Catalysed by amidase: A6035_03035, A6035_07595, A6035_11015, A6035_12460, A6035_13045, A6035_17230.
4-Aminobutyraldehyde => 4-Aminobutanoate. 4-Aminobutyraldehyde + NADP+ + H2O <=> 4-Aminobutanoate + NADPH + H+ (R01986, EC 1.2.1.3). Catalysed by aldehyde dehydrogenase (NAD+): A6035_05110, A6035_11700, A6035_13845, A6035_13980, A6035_14875.
4-Aminobutyraldehyde => 4-Aminobutanoate. 4-Aminobutyraldehyde + NAD+ + H2O <=> 4-Aminobutanoate + NADH + H+ (R02549, EC 1.2.1.3). Catalysed by aldehyde dehydrogenase (NAD+): A6035_05110, A6035_11700, A6035_13845, A6035_13980, A6035_14875.
L-1-Pyrroline-3-hydroxy-5-carboxylate => Hydroxyproline. Hydroxyproline + NAD+ <=> L-1-Pyrroline-3-hydroxy-5-carboxylate + NADH + H+ (R03291, EC 1.5.1.2). Catalysed by pyrroline-5-carboxylate reductase: A6035_13325.
L-1-Pyrroline-3-hydroxy-5-carboxylate => Hydroxyproline. Hydroxyproline + NADP+ <=> L-1-Pyrroline-3-hydroxy-5-carboxylate + NADPH + H+ (R03293, EC 1.5.1.2). Catalysed by pyrroline-5-carboxylate reductase: A6035_13325.
Peptide => L-Proline. Peptide + H2O <=> L-Proline + Peptide (R00135, EC 3.4.11.5). Catalysed by proline iminopeptidase: A6035_06125.

## Modules complete in this genome
Proline biosynthesis, glutamate => proline (M00015)
